AGORA2 Parabacteroides distasonis ERR1204048: Fatty acid oxidation
Organism: Parabacteroides distasonis ERR1204048
3 reactions and 7 genes.
Reactions are grouped by the subsystem they have in other AGORA2 strains.

- Acetyl-CoA + ATP + Bicarbonate → ADP + H+ + Malonyl-CoA + phosphate in the cytoplasm. Acetyl Coenzyme A Carboxylase (EC 6.4.1.2), encoded by ERR1204048.contigs.RAST.CDS.3598 or ERR1204048.contigs.RAST.CDS.39.
- acyl carrier protein + Malonyl-CoA ⇌ CoA + Malonyl-[acyl-carrier protein] in the cytoplasm. Malonyl Coenzyme A-Acp Transacylase (EC 2.3.1.85), encoded by ERR1204048.contigs.RAST.CDS.1932.
- acyl carrier protein + Acetyl-CoA ⇌ Acetyl-ACP + CoA in the cytoplasm. Acetyl Coenzyme A Acp Transacylase (EC 2.3.1.38), encoded by (ERR1204048.contigs.RAST.CDS.3534 or ERR1204048.contigs.RAST.CDS.4332 or ERR1204048.contigs.RAST.CDS.2460) and ERR1204048.contigs.RAST.CDS.1762.